Organism: Coffea canephora

Inferred computationally, by protein orthology, from the curated rice pathway; names of forms and residue numbers follow that pathway's proteins.

Steps, following the curated links (steps without a link are placed after those that make their inputs):

Step 1: genistein+dimethylallyl-PP->lupiwighteone+diphosphate
genistein + DMAPP → lupiwighteone + PPi
Takes place in: cytosol
Where:
  DMAPP = prenyl diphosphate
Followed by: step 2, step 3

Step 2: genistein+dimethylallyl-PP->isowighteone+diphosphate
genistein + DMAPP → isowighteone + PPi
Takes place in: cytosol
Followed by: step 3

Step 3: genistein+dimethylallyl-PP->wighteone+diphosphate
genistein + DMAPP → wighteone + PPi
Takes place in: cytosol

Step 4: 2'-hydroxygenistein+dimethylallyl-PP->luteone+diphosphate
2'-hydroxygenistein + DMAPP → luteone + PPi
Takes place in: cytosol

Step 5: 2'-hydroxygenistein+dimethylallyl-PP->phaseoluteone+diphosphate
2'-hydroxygenistein + DMAPP → phaseoluteone + PPi
Takes place in: cytosol

Name of the pathway: Wighteone and luteone biosynthesis
Plant Reactome R-CCN-1119472; GO: flavonoid phytoalexin biosynthetic process (GO:0009716)

Parent pathway: Secondary metabolism